Organism: Chenopodium quinoa
Source: MapMan bin assignment (MapMan store resource 546)

Genes assigned to this bin (8):
aur62041216-ra, aur62010912-ra, aur62040233-ra, aur62022204-ra, aur62031913-ra, aur62009233-ra, aur62036684-ra, aur62000847-ra

MapMan bin: Phytohormone action > cytokinin > perception and signal transduction > signal transducer (AHP)
Identifier: 11.4.2.2
Parent bin: Phytohormone action > cytokinin > perception and signal transduction
